Organism: Staphylococcus simiae CCM 7213 = CCUG 51256. Proteins placed by automatic annotation (unreviewed entries).

Sub-pathway: L-serine from 3-phospho-D-glycerate
Step 1 of 3: phosphoglycerate dehydrogenase (EC 1.1.1.95); 2-oxoglutarate reductase (EC 1.1.1.399). Genes: SS7213T_05817 (G5JI78)
  (2R)-3-phosphoglycerate + NAD(+) = 3-phosphooxypyruvate + NADH + H(+) [RHEA:12641]
  (R)-2-hydroxyglutarate + NAD(+) = 2-oxoglutarate + NADH + H(+) [RHEA:49612]

Pathway: L-serine biosynthesis (amino-acid biosynthesis) in Staphylococcus simiae CCM 7213 = CCUG 51256.
